EMBL GEMs Acholeplasma brassicae O502: Folate Metabolism
Organism: Acholeplasma brassicae O502
6 reactions and 3 genes.
The model file names no subsystems; reactions are grouped by the subsystem or pathway that their identifiers have in BiGG, VMH, KEGG or MetaCyc, so a group may be only a fragment of its pathway.

- 7,8-Dihydrofolate + Nicotinamide adenine dinucleotide phosphate ⇌ Nicotinamide adenine dinucleotide phosphate - reduced + Folate in the cytosol. Dihydrofolate reductase, encoded by WP_030004664.1.
- ATP + Formate + 5,6,7,8-Tetrahydrofolate → 10-Formyltetrahydrofolate + ADP + Phosphate in the cytosol. Formate-tetrahydrofolate ligase (EC 6.3.4.3), encoded by WP_030004079.1 or WP_030004080.1.
- H2O + 5,10-Methenyltetrahydrofolate ⇌ 10-Formyltetrahydrofolate + H+ in the cytosol. Methenyltetrahydrofolate cyclohydrolase (EC 3.5.4.9), encoded by WP_030004079.1 or WP_030004080.1.
- Glycolaldehyde + H2O + Nicotinamide adenine dinucleotide → Glycolate + 2 H+ + Nicotinamide adenine dinucleotide - reduced in the cytosol. Glycolaldehyde dehydrogenase (EC 1.2.1.21), no gene assigned.
- 5,10-Methylenetetrahydrofolate + Nicotinamide adenine dinucleotide phosphate ⇌ 5,10-Methenyltetrahydrofolate + Nicotinamide adenine dinucleotide phosphate - reduced in the cytosol. Methylenetetrahydrofolate dehydrogenase (NADP) (EC 1.5.1.5), encoded by WP_030004080.1.
- 5,10-Methylenetetrahydrofolate + Nicotinamide adenine dinucleotide → 5,10-Methenyltetrahydrofolate + Nicotinamide adenine dinucleotide - reduced in the cytosol. Methylenetetrahydrofolate dehydrogenase  NAD (EC 1.5.1.15), encoded by WP_030004080.1.